# Cationic antimicrobial peptide (CAMP) resistance - Thermobifida fusca
KEGG pathway tfu01503
Organism: Thermobifida fusca (Prokaryotes > Bacteria > Actinomycetota > Thermobifida)
Genes are placed on KEGG's reference pathway by orthology. The organism may not use every step.
Class: Human Diseases > Drug resistance: antimicrobial

[Genes]
  Tfu_2753: cell wall hydrolase/autolysin [K01448; EC 3.5.1.28]
  Tfu_2820: peptidylprolyl isomerase [K03767; EC 5.2.1.8]
  Tfu_3069: peptidylprolyl isomerase [K03767; EC 5.2.1.8]
